Overlap between signal transduction pathways contributing to LMNA laminopathies
Organism: Canis familiaris. WikiPathways WP4879.
This pathway was inferred from Homo sapiens pathway WP4879.gpml (WP4879_r134355) with a 92.0% conversion rate.
Classified as: progeria; familial partial lipodystrophy; cardiomyopathy; disease pathway; Emery-Dreifuss muscular dystrophy

Laminopathies resulting form a range of LMNA mutations result in a range of tissue specific phenotypes. These rare diseases may be attributed to a symptomatic overlap characterized by the convergence of lamin A downstream signaling pathways. Lamin A is expressed in differentiating cells and thus this pathway highlights the major molecular signaling pathways misregulated during hMSC differentiation due to varying LMNA mutations.

How the pathway is wired:
- Muscle fibers [nucleus] => Dilated cardiomyopathy [nucleus] (with Sacromeres [nucleus])
- (MAOB, MAOA) => ROS
- ROS stimulates [Oxidative damage]
- [Oxidative damage] => Contractile impairment Myofiber defects Cell death
- [Oxidative damage] => Preadipocyte senescence
- LMNA drives transcription or translation of CaaX group (LMNA)
- CaaX group (LMNA) => CaaX group (LMNA) (catalysed by Farnesyltransferase)
- CaaX group (LMNA) => (C, LMNA) (catalysed by ZMPSTE24; this step cleaves aaX)
- (C, LMNA) => (LMNA, C) (catalysed by Isoprenylcysteine carboxyl methyltransferase)
- (LMNA, C) => LMNA [nucleus] + LMNA (catalysed by ZMPSTE24; this step cleaves 15 amino acids (C))
- LMNA [nucleus] => NUCLEAR LAMINA (LMNA) + LMNA [nucleus]
- NUCLEAR LAMINA (LMNA) binds LINC complex [nucleus]
- LINC complex [nucleus] binds Actin [nucleus] (lamin A binds to G actin; PMID 23644458)
- Actin [nucleus] -> Rho mediated actin polymerization (dashed line)
- Rho mediated actin polymerization => Decreased nuclear stability / abnormal morphology / impaired mechanotransduction/ decreased cytoskeletal stiffness (catalysed by Cell stimulation; dashed line)
- Decreased nuclear stability / abnormal morphology / impaired mechanotransduction/ decreased cytoskeletal stiffness -| [Canonical NF-KB pathway]
- [Canonical NF-KB pathway] => [Apoptosis] (PMID 22103516)
- Null mutations -| ZMPSTE24
- CTNNB1 => CTNNB1 (catalysed by GSK3B)
- CTNNB1 => LMNA [nucleus]
- CTNNB1 => CTNNB1
- CTNNB1 => 26S proteasome degradation
- LMNA [nucleus] => Lamin A intranuclear foci [nucleus]
- LMNA [nucleus] binds CTNNB1 [nucleus]
- CTNNB1 [nucleus] binds LEF1:TCF7:CTNNB1 complex
- LEF1:TCF7:CTNNB1 complex stimulates Wnt target genes (WNT7B, WNT10B)
- Wnt target genes (WNT7B, WNT10B) stimulates RUNX2 [nucleus] (dashed line)
- Wnt target genes (WNT7B, WNT10B) stimulates Myogenic differentiation
- Wnt target genes (WNT7B, WNT10B) -| PPARG [nucleus] (this step inhibits CEBPA [nucleus])
- RUNX2 [nucleus] => Osteogenic genes [nucleus] (modified by LMNA [nucleus])
- Osteogenic genes [nucleus] => Skeletal dysplasia / increased fatty deposits in bone marrow (dashed line)
- PPARG [nucleus] -| LEF1:TCF7:CTNNB1 complex
- PPARG [nucleus] -> CEBPA [nucleus] (stimulated by LMNA [nucleus]; catalysed by (CEBPD, CEBPB); this step -> Adipocyte genes [nucleus] (transcription/translation))
- CEBPA [nucleus] -> PPARG [nucleus]
- LMNA => Overexpression of proteins involved in oxidative metabolism [mitochondria] (this step stimulates (MAOB, MAOA); dashed line)
- LMNA => NUCLEAR LAMINA (LMNA)
- Overexpression of proteins involved in oxidative metabolism [mitochondria] => ROS
- LMNA => Restrictive dermopathy (dashed line)
- mechanical force => Cytoskeleton
- Cytoskeleton binds LINC complex [nucleus] + Decreased nuclear stability / abnormal morphology / impaired mechanotransduction/ decreased cytoskeletal stiffness
- LMNA => [Hutchinson-Gilford progeria syndrome]
- LMNA stimulates (TLE1, HES1, HES5)
- LMNA stimulates RUNX2 [nucleus] (causes a decrease in RUNX2 expression = decrease in osteogenic gene expression)
- LMNA stimulates SPP1 (dashed line)
- (TLE1, HES1, HES5) stimulates [Notch signaling] (dashed line)
- [Notch signaling] stimulates (GSK3B, CSNK1A1, CTNNB1, CSNK1A1L, APC, AXIN1)
- [Notch signaling] => NOTCH1
- [Notch signaling] -> NOTCH1:EMD complex
- NOTCH1 -| LEF1:TCF7:CTNNB1 complex
- NOTCH1:EMD complex -| Notch target genes [nucleus]
- SPP1 stimulates RUNX2 [nucleus]
- SPP1 -| (CEBPD, CEBPB)
- LMNA [nucleus] binds LEMD3 [nucleus]
- LEMD3 [nucleus] => LEMD3 [endoplasmic reticulum]
- EMD [nucleus] modifies Actin [nucleus] (Emerin binds to F-actin --> stabilisation --> modifies actin polymerisation as less stability when emerin is mislocalised --> less to bind to f-actin - impaired polymerisation = impaired MLK1 nuclear translocation; PMID 16115815)
- EMD [nucleus] stimulates LMNA [nucleus]
- EMD [nucleus] binds CTNNB1 [nucleus] + CTNNB1 (PMID 16858403)
- EMD [nucleus] -| LEF1:TCF7:CTNNB1 complex
- EMD [nucleus] -> EMD
- EMD [nucleus] stimulates PPARG [nucleus] (dashed line)
- (SMAD3, SMAD2, LEMD3) -| [TGFB signaling]
- [TGFB signaling] stimulates (BMP2, B9D2 (TGFB1))
- [TGFB signaling] stimulates TGFB2 (this step stimulates MSTN)
- (BMP2, B9D2 (TGFB1)) stimulates JUNB (inhibited by NOTCH1)
- JUNB stimulates RUNX2 [nucleus]
- TGFB2 stimulates Akt/mTOR signaling
- TGFB2 -> Tissue fibrosis in straited muscle (dashed line)
- Akt/mTOR signaling -| Myogenic differentiation
- Tissue fibrosis in straited muscle -> [Arrhythmogenic right ventricular cardiomyopathy/ dilated cardiomyopathy]
- Adipogenic stimuli e.g. glutocorticoids -| [Wnt signaling] (dashed line)
- Adipogenic stimuli e.g. glutocorticoids stimulates (CEBPD, CEBPB) (catalysed by NOTCH1; dashed line)
- [Wnt signaling] -| (GSK3B, CSNK1A1, CTNNB1, CSNK1A1L, APC, AXIN1) (PMID 15165456, 23016862)
- MSTN -| Myogenic differentiation
- LMNA [nucleus] binds EMD [nucleus]
- LMNA [nucleus] stimulates [MAPK/ERK signaling] [nucleus]
- EMD [nucleus] binds EMD [nucleus]
- Adipocyte genes [nucleus] => Impaired expansion/ differentiation of WAT (catalysed by AGO2:TARBP2:DICER1:MIR33B complex; dashed line)
- Impaired expansion/ differentiation of WAT => Dunnigan-type familial partial lipodystrophy (dashed line)
- HDAC1:RB1 complex binds LAP2A:LMNA:EMD complex
- HDAC1:RB1 complex -| Rb proteasomal degradation [nucleus]
- HDAC1 [nucleus] => HDAC1 [nucleus]
- MYOD1:HDAC1 complex -| Myogenic differentiation targets [nucleus]
- MYOD1 [nucleus] binds MYOD1 [nucleus]
- MYOD1 [nucleus] => MYOD1 [nucleus]
- MYOD1 [nucleus] stimulates Myogenic differentiation targets [nucleus]
- RB1:NECAB3 (E2F1):HDAC1 complex -| S phase proteins Apoptosis [nucleus]
- CREBBP [nucleus] catalyses Histones [nucleus]
- Histones [nucleus] cleaves Histones [nucleus] (catalysed by NAP1L1 [nucleus])
- NECAB3 (E2F1):KAT2B complex stimulates S phase proteins Apoptosis [nucleus]
- NECAB3 (E2F1) [nucleus] -> NECAB3 (E2F1) [nucleus]
- NECAB3 (E2F1) [nucleus] => Ubiquitin-mediated proteasome degradation [nucleus]
- NECAB3 (E2F1) [nucleus] => NECAB3 (E2F1) [nucleus]
- RB1 [nucleus] => RB1 [nucleus] (catalysed by CDK4 [nucleus])
- RB1 [nucleus] binds RB1 [nucleus] (catalysed by P21 (CDKN1A) [nucleus])
- PPARG [nucleus] drives transcription or translation of PPARG [nucleus] (inhibited by (SREBF1, LMNA))
- Myogenic differentiation targets; Histones -> Cell cycle Biochemical block / Apoptosis [nucleus]
- Cell cycle Biochemical block / Apoptosis [nucleus] -> Impaired myoblast differentiation / myofiber degeneration
- Impaired myoblast differentiation / myofiber degeneration -> [Emery-Dreifuss muscular dystrophy]
- MIRLET7B [nucleus] stimulates HMGA2 [nucleus]
- MIRLET7B [nucleus] => Terminal differentiation [nucleus] (dashed line)
- MIR33B => AGO2:TARBP2:DICER1:MIR33B complex
- AGO2:TARBP2:DICER1:MIR33B complex stimulates CEBPA [nucleus]
- AGO2:TARBP2:DICER1:MIR33B complex stimulates PPARG [nucleus]
- AGO2:TARBP2:DICER1:MIR33B complex stimulates HMGA2 (downregulated in the presence of MIR33B)
- HMGA2 => Clonal expansion [nucleus]
- [SREBP Signaling] => (MIR33B, SREBF1)
- (MIR33B, SREBF1) => (SREBF1, LMNA)
- LMNA [nucleus] stimulates [TGFB signaling] (PMID 16115815)
- [TGFB signaling] stimulates [MAPK/ERK signaling]
- [TGFB signaling] stimulates [PI3K-AKT-mTOR signaling]
- [MAPK/ERK signaling] stimulates [PI3K-AKT-mTOR signaling]
- [PI3K-AKT-mTOR signaling] => LMNA [nucleus]
- [PI3K-AKT-mTOR signaling] => (TNFRSF11B, CTSK)
- (TNFRSF11B, CTSK) -> Increased osteoclastogenesis / osteoblast differentiation / ex matrix remodeling
- Increased osteoclastogenesis / osteoblast differentiation / ex matrix remodeling => Mandibuloacral dysplasia A

Also drawn, without a connecting line: TCF7L1 [nucleus]; TCF7L2 [nucleus]

Members (52): CREBBP, KAT2B, LMNA, SMAD3, MSTN, WNT7B, CDKN1A, MIRLET7B, JUNB, SMAD2, NOTCH1, BMP2, TGFB1, LEMD3, GSK3B, CSNK1A1, CTNNB1, APC, AXIN1, LEF1, TCF7, TCF7L2, TCF7L1, ZMPSTE24, SREBF1, MIR33B, HMGA2, TLE1, HES1, HES5, EMD, WNT10B, PPARG, CEBPA, CEBPD, CEBPB, AGO2, TARBP2, DICER1, MYOD1, TNFRSF11B, MAOB, NAP1L1, RB1, CTSK, TGFB2, MAOA, CDK4, HDAC1, RUNX2, SPP1, E2F1

Compounds: C

Linked pathways: Wnt signaling; SREBP Signaling; Hutchinson-Gilford progeria syndrome; Notch signaling; PI3K-AKT-mTOR signaling; Emery-Dreifuss muscular dystrophy; Oxidative damage; MAPK/ERK signaling; Arrhythmogenic right ventricular cardiomyopathy/ dilated cardiomyopathy; Canonical NF-KB pathway; Apoptosis; TGFB signaling
Diagram labels: Legend; Farnesyl group; CH3; Phosphate; Human MSC; Ubiquitin; Acetyl group; Process with unknown interacting molecules; Laminopathic signaling; Osteoblast progenitor; Mis-localization to the ER; Altered lamin A Akt mediated phosphorylation / degradation; Increased stimulation of the + feedback mechanism in ZMPSTE -/- cells; Adipocyte progenitor; Myocyte progenitor; Cardiomyocyte; G1 Phase; RISC complex; Terminal differentiation; + feedback; Proliferation; S phase; G1/ S phase transition; Co-localisation
Notes on components:
- CREBBP: involved in the acetylation of MYOD1, enabling it to activate myogenic differentiation targets
- CREBBP: acetylates histones
- MIRLET7B: targets HMGA2, decreasing it --> high amounts in mature adipocytes
- LMNA: Single point mutations = AD-EMD
- MIR33B: intronic microRNA located within the genes encoding SREBP are transcribed in concert with their host genes and function alongside them to regulate cholesterol/FA and glucose metabolism
- MIR33B: MIR33b is highly induced upon differentiation of human preadipocytes + SREBP1
- MIR33B: inhibition of MiR-33b enhances lipid droplet accumilation + its overexpression impaired preadipocyte proliferation + PPARG activation --> may be mediated by targeting HMGA2/CDK6+ others
- MIR33B: overexpression of miR-33b causes reduced preadipocyte proliferation and impaired differentiation e inhibition of miR-33b enhanced lipid accumulation in differentiating adipocytes
- MIR33B: negative regulator of adipogenesis, despite being highly upregulated during the later stages of adipocyte differentiation.
- LMNA: LMNA heterozygous splicing mutation --> loss of exon 11 results in a truncated pre lamin A - removal of Carboxyl terminal motif - interaction with other proteins - disrupted function
- LMNA: can also result from ZMPSTE24 mutations - premature stop codon - no propper processing of lamin A - can also result from null mutations
- HMGA2: chromatin remodeling factor--> important role in the clonal-expansion phase of adipogenesis - may be able to control critical genes involved in cellular proliferation--> loss of HMGA2 impairs adipocyte differentiation
- HMGA2: overexpression of miR33B caused a significant reduction in HMGA2
- HMGA2: HMGA2 is induced during the clonal-expansion phase of adipogenesis but reduced following terminal differentiation
- WNT10B: upregulation will stimulate wnt signaling to down regulate adipogenesis
- PPARG: is down regulated following overexpression of miR33B
- CEBPA: is down regulated following overexpression of miR33B
- CEBPB: activated in early stages of adipogenesis --> activates transcription of PPARG and CEBPA by binding to promoter region in later stages of adipogenesis as are anti mitotic- promote terminal differentiation
- TNFRSF11B: anti-osteoclastogenic cytokine
- NAP1L1: removes acetylated histones providing an open structure of the chromatin
- TGFB2: lmna H222P mutation - modified interaction with TGFB2 - activation of Akt/mTOR signaling
- TGFB2: is elavated in EDMD
- LMNA: mutated lamin A- impairements with emerin bidning - involved in its mislocalisation
- LMNA: lmna mutation R527H/ farnesylated laminA = MADA - increased TGFB2
- [TGFB signaling]: overexpression = tissue fibrosis
- [TGFB signaling]: lmna null/ mutated = deregulation of TGFB/smad pathway
- EMD: mis-localisation to the ER with lamin A mutations = no propper nuclear localisation
- EMD: Q133H mutation showed no significant binding to f-actin
- EMD: loss of emerin leads to dysregulation of myoD pathway
- PPARG: Novel F388L mutation is associated with a form of partial lipodystrophy
Literature for components:
- LMNA: PMID 24459210
- P21 (CDKN1A): PMID 11285237
- MIRLET7B: PMID 19324969
- JUNB: PMID 12370805
- NOTCH1: PMID 12960086
- SREBF1: PMID 11929849
- MIR33B: PMID 26830228
- LMNA: PMID 11929849
- [SREBP Signaling]: PMID 8156598
- LMNA: PMID 15317753
- [Notch signaling]: PMID 18371421
- WNT10B: PMID 19008118
- CEBPD: PMID 12006103
- CEBPB: PMID 8175923
- DICER1: PMID 19342379
- [PI3K-AKT-mTOR signaling]: PMID 25823658
- MAOB: PMID 20716577
- NAP1L1: PMID 11285237
- CTSK: PMID 25823658
- TGFB2: PMID 29693488
- [MAPK/ERK signaling]: PMID 17446932
- CDK4: PMID 16478798
- RB1: PMID 17227891
- LMNA: PMID 18847334
- RUNX2: PMID 19587107
- [TGFB signaling]: PMID 16115815
- EMD: PMID 15328537
- PPARG: PMID 12453919
- SPP1: PMID 24123709
References:
- Voronkov A et al. (2013) Wnt/beta-catenin signaling and small molecule inhibitors. Curr Pharm Des. PMID 23016862
- Markiewicz E et al. (2006) The inner nuclear membrane protein emerin regulates beta-catenin activity by restricting its accumulation in the nucleus. EMBO J. PMID 16858403
- Ostlund C et al. (2001) Properties of lamin A mutants found in Emery-Dreifuss muscular dystrophy, cardiomyopathy and Dunnigan-type partial lipodystrophy. J Cell Sci. PMID 11792809
- Holaska JM et al. (2004) Emerin caps the pointed end of actin filaments: evidence for an actin cortical network at the nuclear inner membrane. PLoS Biol. PMID 15328537
- Rivas D et al. (2009) Accelerated features of age-related bone loss in zmpste24 metalloproteinase-deficient mice. J Gerontol A Biol Sci Med Sci. PMID 19587107
- Hegele RA et al. (2002) PPARG F388L, a transactivation-deficient mutant, in familial partial lipodystrophy. Diabetes. PMID 12453919
- Chen, Q et al. (2014) An Osteopontin-Integrin Interaction Plays a Critical Role in Directing Adipogenesis and Osteogenesis by Mesenchymal Stem Cells Stem Cells. PMID 24123709
- Sinensky M et al. (1994) The processing pathway of prelamin A. J Cell Sci. PMID 8175923
- Bakay M et al. (2006) Nuclear envelope dystrophies show a transcriptional fingerprint suggesting disruption of Rb-MyoD pathways in muscle regeneration. Brain. PMID 16478798
- Van Berlo JH et al. (2005) A-type lamins are essential for TGF-beta1 induced PP2A to dephosphorylate transcription factors. Hum Mol Genet. PMID 16115815
- Dechat T et al. (2000) Lamina-associated polypeptide 2alpha binds intranuclear A-type lamins. J Cell Sci. PMID 10984438
- Pekovic V et al. (2007) Nucleoplasmic LAP2alpha-lamin A complexes are required to maintain a proliferative state in human fibroblasts. J Cell Biol. PMID 17227891
- Maraldi NM et al. (2010) Laminopathies and A-type lamin-associated signalling pathways. Adv Enzyme Regul. PMID 19917303
- Navarro CL et al. (2004) Lamin A and ZMPSTE24 (FACE-1) defects cause nuclear disorganization and identify restrictive dermopathy as a lethal neonatal laminopathy. Hum Mol Genet. PMID 15317753
- Scaffidi P et al. (2008) Lamin A-dependent misregulation of adult stem cells associated with accelerated ageing. Nat Cell Biol. PMID 18311132
- Melcon G et al. (2006) Loss of emerin at the nuclear envelope disrupts the Rb1/E2F and MyoD pathways during muscle regeneration. Hum Mol Genet. PMID 16403804
- Wang X et al. (1994) SREBP-1, a membrane-bound transcription factor released by sterol-regulated proteolysis. Cell. PMID 8156598
- Lee KS et al. (2002) Both the Smad and p38 MAPK pathways play a crucial role in Runx2 expression following induction by transforming growth factor-beta and bone morphogenetic protein. Oncogene. PMID 12370805
- De Boer J et al. (2004) Effects of Wnt signaling on proliferation and differentiation of human mesenchymal stem cells. Tissue Eng. PMID 15165456
- Pratt AJ et al. (2009) The RNA-induced silencing complex: a versatile gene-silencing machine. J Biol Chem. PMID 19342379
- Christodoulides C et al. (2009) Adipogenesis and WNT signalling. Trends Endocrinol Metab. PMID 19008118
- Hirano H et al. (2011) Sensing actin dynamics: structural basis for G-actin-sensitive nuclear import of MAL. Biochem Biophys Res Commun. PMID 21964294
- Guo L et al. (2015) Transcriptional regulation of adipocyte differentiation: a central role for CCAAT/enhancer-binding protein (C/EBP) β. J Biol Chem. PMID 25451943
- Bernasconi P et al. (2018) Elevated TGF β2 serum levels in Emery-Dreifuss Muscular Dystrophy: Implications for myocyte and tenocyte differentiation and fibrogenic processes. Nucleus. PMID 29693488
- Mal A et al. (2001) A role for histone deacetylase HDAC1 in modulating the transcriptional activity of MyoD: inhibition of the myogenic program. EMBO J. PMID 11285237
- Lombardi ML et al. (2011) Keeping the LINC: the importance of nucleocytoskeletal coupling in intracellular force transmission and cellular function. Biochem Soc Trans. PMID 22103516
- Akter R et al. (2009) Effect of lamin A/C knockdown on osteoblast differentiation and function. J Bone Miner Res. PMID 18847334
- Pekovic, V et al. (2007) Nucleoplasmic LAP2alpha-lamin A Complexes Are Required to Maintain a Proliferative State in Human Fibroblasts J Cell Biol. PMID 17227891
- Sciaudone M et al. (2003) Notch 1 impairs osteoblastic cell differentiation. Endocrinology. PMID 12960086
- Price NL et al. (2016) SREBP-1c/MicroRNA 33b Genomic Loci Control Adipocyte Differentiation. Mol Cell Biol. PMID 26830228
- Ho CY et al. (2013) Lamin A/C and emerin regulate MKL1-SRF activity by modulating actin dynamics. Nature. PMID 23644458
- Muchir A et al. (2007) Activation of MAPK pathways links LMNA mutations to cardiomyopathy in Emery-Dreifuss muscular dystrophy. J Clin Invest. PMID 17446932
- Lammerding J et al. (2004) Lamin A/C deficiency causes defective nuclear mechanics and mechanotransduction. J Clin Invest. PMID 14755334
- Evangelisti C et al. (2015) Modulation of TGFbeta 2 levels by lamin A in U2-OS osteoblast-like cells: understanding the osteolytic process triggered by altered lamins. Oncotarget. PMID 25823658
- Luo YB et al. (2014) Normal and aberrant splicing of LMNA. J Med Genet. PMID 24459210
- Ramji DP et al. (2002) CCAAT/enhancer-binding proteins: structure, function and regulation. Biochem J. PMID 12006103
- Sun T et al. (2009) MicroRNA let-7 regulates 3T3-L1 adipogenesis. Mol Endocrinol. PMID 19324969
- Akiyama T (2000) Wnt/beta-catenin signaling. Cytokine Growth Factor Rev. PMID 10959075
- Lee B et al. (2017) Emerin suppresses Notch signaling by restricting the Notch intracellular domain to the nuclear membrane. Biochim Biophys Acta Mol Cell Res. PMID 27865926
- Hah J et al. (2019) Deciphering Nuclear Mechanobiology in Laminopathy. Cells. PMID 30862117
- Aberle H et al. (1997) beta-catenin is a target for the ubiquitin-proteasome pathway. EMBO J. PMID 9233789
- Lloyd DJ et al. (2002) A novel interaction between lamin A and SREBP1: implications for partial lipodystrophy and other laminopathies. Hum Mol Genet. PMID 11929849
- Menazza S et al. (2010) Oxidative stress by monoamine oxidases is causally involved in myofiber damage in muscular dystrophy. Hum Mol Genet. PMID 20716577
- Brack AS et al. (2008) A temporal switch from notch to Wnt signaling in muscle stem cells is necessary for normal adult myogenesis. Cell Stem Cell. PMID 18371421
- Martínez-Balbás MA et al. (2000) Regulation of E2F1 activity by acetylation. EMBO J. PMID 10675335
- Peinado JR et al. (2011) Proteomic profiling of adipose tissue from Zmpste24-/- mice, a model of lipodystrophy and premature aging, reveals major changes in mitochondrial function and vimentin processing. Mol Cell Proteomics. PMID 21828285